Organism: Pedococcus cremeus. Proteins placed by automatic annotation (unreviewed entries).

Sub-pathway: protein N(6)-(lipoyl)lysine from octanoyl-[acyl-carrier-protein]
Step 1 of 2: lipoyl(octanoyl) transferase (EC 2.3.1.181). Genes: lipB (SAMN05216199_1367, A0A1H9SXX9)
  octanoyl-[ACP] + L-lysyl-[protein] = N(6)-octanoyl-L-lysyl-[protein] + holo-[ACP] + H(+) [RHEA:17665]
Step 2 of 2: lipoyl synthase (EC 2.8.1.8). Genes: lipA (SAMN05216199_1364, A0A1H9SXJ4)
  [[Fe-S] cluster scaffold protein carrying a second [4Fe-4S](2+) cluster] + N(6)-octanoyl-L-lysyl-[protein] + 2 oxidized [2Fe-2S]-[ferredoxin] + 2 S-adenosyl-L-methionine + 4 H(+) = [[Fe-S] cluster scaffold protein] + N(6)-[(R)-dihydrolipoyl]-L-lysyl-[protein] + 4 Fe(3+) + 2 hydrogen sulfide + 2 5'-deoxyadenosine + 2 L-methionine + 2 reduced [2Fe-2S]-[ferredoxin] [RHEA:16585]

Pathway: protein lipoylation via endogenous pathway (protein modification) in Pedococcus cremeus.
